A KEGG organism pathway
Organism: Mycobacterium ulcerans (Prokaryotes > Bacteria > Actinomycetota > Mycobacterium)
Projected from a reference pathway through KEGG orthologs, so not all of it need apply to this organism.

## Reactions
* 3-Hydroxyanthranilate => Cinnavalininate. 2 3-Hydroxyanthranilate + 4 Oxygen <=> Cinnavalininate + 2 Superoxide + 2 Hydrogen peroxide + 2 H+ (R02670, EC 1.11.1.21, 1.11.1.6). Catalysed by catalase: katE (MUL_4291), MUL_3283; catalase-peroxidase: katG (MUL_2190).
* Indole-3-acetaldehyde => Indole-3-acetate. Indole-3-acetaldehyde + NAD+ + H2O <=> Indole-3-acetate + NADH + H+ (R02678, EC 1.2.1.3). Catalysed by aldehyde dehydrogenase (NAD+): MUL_4760, MUL_1122, aldA (MUL_0477), aldA_1 (MUL_0939).
* (Indol-3-yl)acetamide => Indole-3-acetate. (Indol-3-yl)acetamide + H2O <=> Indole-3-acetate + Ammonia (R03096, EC 3.5.1.4). Catalysed by amidase: amiB2 (MUL_4478), amiC (MUL_2069), amiA2 (MUL_3616), gatA_1 (MUL_0689), amiC_1 (MUL_2798), amiC_2 (MUL_0540).
* 3-Hydroxykynurenamine => 4,8-Dihydroxyquinoline. 3-Hydroxykynurenamine + Oxygen <=> 4,8-Dihydroxyquinoline + Ammonia + Hydrogen peroxide (R04907, EC 1.4.3.4). Catalysed by monoamine oxidase: aofH_1 (MUL_1281), aofH (MUL_2487).
* 2-Oxoadipate => Glutaryl-CoA. 2-Oxoadipate + CoA + NAD+ <=> Glutaryl-CoA + CO2 + NADH + H+ (R01933, EC 1.2.1.-). Catalysed by dihydrolipoyl dehydrogenase: lpd (MUL_2214).
* Glutaryl-CoA => Crotonoyl-CoA. Glutaryl-CoA + Electron-transferring flavoprotein <=> Crotonoyl-CoA + Reduced electron-transferring flavoprotein + CO2 (R02488, EC 1.3.8.6). Catalysed by glutaryl-CoA dehydrogenase: fadE7 (MUL_2825).
* Crotonoyl-CoA => (S)-3-Hydroxybutanoyl-CoA. (S)-3-Hydroxybutanoyl-CoA <=> Crotonoyl-CoA + H2O (R03026, EC 4.2.1.17). Catalysed by enoyl-CoA hydratase: echA8 (MUL_0210), echA12 (MUL_1480), echA17 (MUL_1899); 3-hydroxyacyl-CoA dehydrogenase / enoyl-CoA hydratase / 3-hydroxybutyryl-CoA epimerase: fadB (MUL_0295).
* (S)-3-Hydroxybutanoyl-CoA => Acetoacetyl-CoA. (S)-3-Hydroxybutanoyl-CoA + NAD+ <=> Acetoacetyl-CoA + NADH + H+ (R01975, EC 1.1.1.35). Catalysed by 3-hydroxyacyl-CoA dehydrogenase / enoyl-CoA hydratase / 3-hydroxybutyryl-CoA epimerase: fadB.
* Acetoacetyl-CoA => Acetyl-CoA. 2 Acetyl-CoA <=> CoA + Acetoacetyl-CoA (R00238, EC 2.3.1.16, 2.3.1.9). Catalysed by acetyl-CoA C-acetyltransferase: MUL_4717, fadA4 (MUL_3938), fadA (MUL_0296), ltp3 (MUL_4082), fadA5 (MUL_4107), fadA2 (MUL_1167), fadA3 (MUL_0207), fadA6_1 (MUL_4119), MUL_3008.
* 5-Hydroxykynurenamine => 4,6-Dihydroxyquinoline. 5-Hydroxykynurenamine + H2O + Oxygen <=> 4,6-Dihydroxyquinoline + Ammonia + Hydrogen peroxide + H2O (R04908, EC 1.4.3.4). Catalysed by monoamine oxidase: aofH_1, aofH.
* Serotonin => 5-Hydroxyindoleacetaldehyde. Serotonin + H2O + Oxygen <=> 5-Hydroxyindoleacetaldehyde + Ammonia + Hydrogen peroxide (R02908, EC 1.4.3.4). Catalysed by monoamine oxidase: aofH_1, aofH.
* 5-Hydroxyindoleacetaldehyde => 5-Hydroxyindoleacetate. 5-Hydroxyindoleacetaldehyde + NAD+ + H2O <=> 5-Hydroxyindoleacetate + H+ + NADH (R04903, EC 1.2.1.3). Catalysed by aldehyde dehydrogenase (NAD+): MUL_4760, MUL_1122, aldA, aldA_1.
* Tryptamine => Indole-3-acetaldehyde. Tryptamine + H2O + Oxygen <=> Indole-3-acetaldehyde + Ammonia + Hydrogen peroxide (R02173, EC 1.4.3.4). Catalysed by monoamine oxidase: aofH_1, aofH.

## Compounds on the reference map, across all species
Acetyl-CoA; L-Tryptophan; Anthranilate; 2-Oxoadipate; L-Kynurenine; Indolepyruvate; Acetoacetyl-CoA; Tryptamine; Indole; Glutaryl-CoA; 3-Hydroxyanthranilate; Indole-3-acetaldehyde; 5-Hydroxy-L-tryptophan; Serotonin; Crotonoyl-CoA; Indole-3-acetate; Indole-3-ethanol; N-Acetylserotonin; 7,8-Dihydroxykynurenate; (S)-3-Hydroxybutanoyl-CoA; 7,8-Dihydro-7,8-dihydroxykynurenate; 4-(2-Aminophenyl)-2,4-dioxobutanoate; Melatonin; 4-Hydroxy-2-quinolinecarboxylic acid; 2-Aminophenol; 2-Aminophenoxazin-3-one; N-Acetylisatin; 2-Aminomuconate; N-Acetylindoxyl; Xanthurenic acid; (Indol-3-yl)acetamide; L-Formylkynurenine; 2,3-Dihydroxyindole; Indole-3-acetaldehyde oxime; 3-Indoleacetonitrile; 3-Hydroxy-L-kynurenine; (Indol-3-yl)glycolaldehyde; gamma-Oxalocrotonate; 2-Formylaminobenzaldehyde; Quinolinate; 2-Aminomuconate semialdehyde; 2-Amino-3-carboxymuconate semialdehyde; 5-Hydroxyindoleacetaldehyde; 5-Hydroxyindoleacetate; 3-Hydroxykynurenamine; 4,8-Dihydroxyquinoline; 5-Hydroxykynurenamine; 4,6-Dihydroxyquinoline; Cinnavalininate; 5-(3'-Carboxy-3'-oxopropenyl)-4,6-dihydroxypicolinate; Formyl-N-acetyl-5-methoxykynurenamine; 6-Hydroxymelatonin; 3-Methylindolepyruvate; 4-(2-Amino-3-hydroxyphenyl)-2,4-dioxobutanoate; 5-Hydroxyindolepyruvate; Formyl-5-hydroxykynurenamine; 5-Hydroxy-N-formylkynurenine; 5-Hydroxykynurenine; 4-(2-Amino-5-hydroxyphenyl)-2,4-dioxobutanoate; Formylanthranilate; 5-(2'-Formylethyl)-4,6-dihydroxypicolinate; 5-(2'-Carboxyethyl)-4,6-dihydroxypicolinate; 5-(3'-Carboxy-3'-oxopropyl)-4,6-dihydroxypicolinate; Indoxyl; 5-Methoxytryptamine; 5-Methoxyindoleacetate; 6-Hydroxykynurenate; 8-Methoxykynurenate; 3-Methoxyanthranilate; 5-Hydroxyindoleacetylglycine; 3-Methyldioxyindole; 2-Formaminobenzoylacetate; Glucobrassicin; N-Methylserotonin; N-Methyltryptamine; Skatole; Picolinic acid; Indolylmethylthiohydroximate; Indolylmethyl-desulfoglucosinolate; S-(Indolylmethylthiohydroximoyl)-L-cysteine; N-Hydroxyl-tryptamine; (R)-(Indol-3-yl)lactate; 2-Oxoindole-3-acetate

Name of this pathway: Tryptophan metabolism - Mycobacterium ulcerans
KEGG pathway mul00380
Class: Metabolism > Amino acid metabolism

## Related pathways
* Glycolysis / Gluconeogenesis; Benzoate degradation; Phenylalanine, tyrosine and tryptophan biosynthesis; Aminobenzoate degradation; Nicotinate and nicotinamide metabolism
